CTP biosynthesis via de novo pathway in Candidatus Westeberhardia cardiocondylae

Class: Pyrimidine metabolism. Proteins placed by automatic annotation (unreviewed entries).

Sub-pathway: UDP from UMP (UMPK route)
Step 1 of 1: UMP kinase (EC 2.7.4.22). Genes: pyrH (WEOB_354, A0A0H5BWZ7)
  UMP + ATP = UDP + ADP [RHEA:24400]
